Metabolic network seed_Seed196627_4 of Corynebacterium glutamicum (strain ATCC 13032 / DSM 20300 / JCM 1318 / BCRC 11384 / CCUG 27702 / LMG 3730 / NBRC 12168 / NCIMB 10025 / NRRL B-2784 / 534): one group of reactions.

- FACOAL140(ISO) (rxn05247): CoA + ATP + fa1 => diphosphate + AMP + fa1coa [cytoplasm]. Genes: peg.436 or peg.2231 or peg.2774 or peg.54
- FACOAL150(anteiso) (rxn05248): CoA + ATP + fa4 => diphosphate + AMP + fa4coa [cytoplasm]. Genes: peg.436 or peg.2231 or peg.2774 or peg.54
- FACOAL150(ISO) (rxn05249): CoA + ATP + fa3 => diphosphate + AMP + fa3coa [cytoplasm]. Genes: peg.436 or peg.2231 or peg.2774 or peg.54
- FACOAL160(ISO) (rxn05250): CoA + ATP + fa6 => diphosphate + AMP + fa6coa [cytoplasm]. Genes: peg.436 or peg.2231 or peg.2774 or peg.54
- FACOAL170(anteiso) (rxn05251): CoA + ATP + fa12 => diphosphate + AMP + fa12coa [cytoplasm]. Genes: peg.436 or peg.2231 or peg.2774 or peg.54
- FACOAL170(ISO) (rxn05252): CoA + ATP + fa11 => diphosphate + AMP + fa11coa [cytoplasm]. Genes: peg.436 or peg.2231 or peg.2774 or peg.54
- acyl-coenzyme A ligase (rxn09449): CoA + ATP + octadecanoate => octadecanoyl-CoA + diphosphate + AMP [cytoplasm]. Genes: peg.436 or peg.2231 or peg.2774 or peg.54
- O-Succinylbenzoate:CoA ligase (AMP-forming) (rxn02831): 2-succinylbenzoate + CoA + ATP => diphosphate + AMP + 2-succinylbenzoyl-CoA [cytoplasm]. Genes: peg.483
- Succinate:CoA ligase (ADP-forming) (rxn00285): succinyl-CoA + ADP + phosphate <=> CoA + ATP + succinate [cytoplasm]. Genes: peg.1406 and peg.1407
- acyl-coenzyme A ligase (rxn05736): CoA + ATP + tetradecanoate => tetradecanoyl-CoA + diphosphate + AMP [cytoplasm]. Genes: peg.436 or peg.2231 or peg.2774 or peg.54
- Palmitate:CoA ligase (AMP-forming) (rxn00947): hexadecanoate + CoA + ATP => hexadecanoyl-CoA + diphosphate + AMP [cytoplasm]. Genes: peg.436 or peg.2231 or peg.2774 or peg.54

Group: Ligases: forming carbon-sulfur bonds (EC 6.2)
